AMP biosynthesis via salvage pathway in Corynebacterium suranareeae

Class: Purine metabolism. Proteins placed by automatic annotation (unreviewed entries).

Sub-pathway: AMP from ADP
Step 1 of 1: adenylate kinase (EC 2.7.4.3). Genes: adk (N24_0695, A0A160PMB9)
  AMP + ATP = 2 ADP [RHEA:12973]

Sub-pathway: AMP from adenine
Step 1 of 1: adenine phosphoribosyltransferase (EC 2.4.2.7). Genes: apt (N24_1741, A0A160PS74)
  AMP + diphosphate = 5-phospho-alpha-D-ribose 1-diphosphate + adenine [RHEA:16609]
